Target: Agbl4
Organism: Mus musculus (translated from human by orthology)
Evidence: text mining, prediction, high-throughput screens or automatic expansion of pathway diagrams; not curated as such by hand
Identifier: E4W7Y4

Text-mined or predicted regulation:
- Tal1 (T-cell acute lymphocytic leukemia protein 1 homolog) regulates transcription of Agbl4 [PAZAR, DoRothEA confidence D; PMID 21795385]
- Transcription factors without a cited paper, each regulates transcription of Agbl4: Ascl1 [JASPAR, ReMap, DoRothEA confidence C]; Cebpa, Ctcf, E2f1, Egr1, Esr1, Foxa1, Foxp1, Gata3, Mitf, Runx1, Sox2, Stat1, Tfap2c [PAZAR, DoRothEA confidence D]; Mafb, Pdx1 [ReMap, DoRothEA confidence D]